7-cyano-7-deazaguanine biosynthesis in Ferrimonas sediminicola

Class: Purine metabolism. Proteins placed by automatic annotation (unreviewed entries).

Member: 6-carboxytetrahydropterin synthase (EC 4.1.2.50). Genes: queD (FCL40_13050, A0A4V5NUX7)
  7,8-dihydroneopterin 3'-triphosphate + H2O = 6-carboxy-5,6,7,8-tetrahydropterin + triphosphate + acetaldehyde + 2 H(+) [RHEA:27966]
Member: 7-carboxy-7-deazaguanine synthase (EC 4.3.99.3). Genes: queE (FCL40_10315, A0A4V5NV39)
  6-carboxy-5,6,7,8-tetrahydropterin + H(+) = 7-carboxy-7-carbaguanine + NH4(+) [RHEA:27974]
Member: 7-cyano-7-deazaguanine synthase (EC 6.3.4.20). Genes: queC (FCL40_18275, A0A4U1B657)
  7-carboxy-7-carbaguanine + NH4(+) + 2 ATP = 7-cyano-7-carbaguanine + 2 AMP + 2 diphosphate + 2 H(+) [RHEA:27982]
